Riboflavin/FAD biosynthesis in Vibrio anguillarum M3

Genome GCF_000462975.1 (Gammaproteobacteria); 7 of 12 orthologous groups present.

- ribA, GTP cyclohydrolase II (COG0807; EC 3.5.4.25): N175_RS04485 (WP_013856195.1, 369 aa), N175_RS07430 (WP_013856740.1, 215 aa)
- RibD1, Diaminohydroxyphosphoribosylaminopyrimidine deaminase (COG0117; EC 3.5.4.26): N175_RS04475 (WP_013856193.1, 365 aa)
- RibD2, 5-amino-6-(5-phosphoribosylamino)uracil reductase (COG1985; EC 1.1.1.193): N175_RS04475 (WP_013856193.1, 365 aa)
- RibB, 3,4-dihydroxy-2-butanone 4-phosphate synthase (COG0108; EC 4.1.99.12): N175_RS04485 (WP_013856195.1, 369 aa), N175_RS16170 (WP_013868190.1, 218 aa)
- RibE, 6,7-dimethyl-8-ribityllumazine synthase (COG0054; EC 2.5.1.78): N175_RS04490 (WP_026027639.1, 156 aa)
- RibC, Riboflavin synthase (COG0307; EC 2.5.1.9): N175_RS04480 (WP_013856194.1, 218 aa)
- RibF1, FAD synthase (COG0196; EC 2.7.7.2): N175_RS11675 (WP_029189948.1, 311 aa)
Not found in this genome: gch3 (COG2429), ArfB (COG1402), RibCA (COG1731), RifK (COG1339), RibL (COG0615)
